Pathway: Biosynthesis of various siderophores - Billgrantia antri
KEGG pathway hsv00975
Organism: Billgrantia antri (Prokaryotes > Bacteria > other Gammaproteobacteria > Billgrantia)
Genes are placed on KEGG's reference pathway by orthology. The organism may not use every step.
Class: Metabolism > Biosynthesis of other secondary metabolites

[Reactions]
L-2,3-Diaminopropanoate + Citrate => 2-[(L-Alanin-3-ylcarbamoyl)methyl]-2-hydroxybutanedioate. ATP + L-2,3-Diaminopropanoate + Citrate <=> AMP + Diphosphate + 2-[(L-Alanin-3-ylcarbamoyl)methyl]-2-hydroxybutanedioate (R12308, EC 6.3.2.54). Catalysed by L-2,3-diaminopropanoate---citrate ligase: HNO53_08390.
2-[(L-Alanin-3-ylcarbamoyl)methyl]-2-hydroxybutanedioate => 2-[(2-Aminoethylcarbamoyl)methyl]-2-hydroxybutanedioate. 2-[(L-Alanin-3-ylcarbamoyl)methyl]-2-hydroxybutanedioate <=> 2-[(2-Aminoethylcarbamoyl)methyl]-2-hydroxybutanedioate + CO2 (R12309, EC 4.1.1.117). Catalysed by 2-[(L-alanin-3-ylcarbamoyl)methyl]-2-hydroxybutanedioate decarboxylase: HNO53_08405.
2-[(2-Aminoethylcarbamoyl)methyl]-2-hydroxybutanedioate => 2-[(L-Alanin-3-ylcarbamoyl)methyl]-3-(2-aminoethylcarbamoyl)-2-hydroxypropanoate. ATP + 2-[(2-Aminoethylcarbamoyl)methyl]-2-hydroxybutanedioate + L-2,3-Diaminopropanoate <=> AMP + Diphosphate + 2-[(L-Alanin-3-ylcarbamoyl)methyl]-3-(2-aminoethylcarbamoyl)-2-hydroxypropanoate (R12311, EC 6.3.2.55). Catalysed by 2-[(L-alanin-3-ylcarbamoyl)methyl]-3-(2-aminoethylcarbamoyl)-2-hydroxypropanoate/diaminobutyryl-citryl-ethanolamine synthase: HNO53_08395.
Links L-Aspartate 4-semialdehyde and L-2,4-Diaminobutanoate. L-Glutamate + L-Aspartate 4-semialdehyde <=> 2-Oxoglutarate + L-2,4-Diaminobutanoate (R06977, EC 2.6.1.76). Catalysed by diaminobutyrate-2-oxoglutarate transaminase: ectB (HNO53_10195).

[Other genes on the map]
HNO53_08410: IucA/IucC family protein [K23375; EC 6.3.2.56, 6.3.2.-]
